(R)-mevalonate biosynthesis in Chionis minor

Class: Metabolic intermediate biosynthesis. Proteins placed by automatic annotation (unreviewed entries).

Sub-pathway: (R)-mevalonate from acetyl-CoA
Step 2 of 3: hydroxymethylglutaryl-CoA synthase (EC 2.3.3.10). Genes: Hmgcs1 (CHIMIN_R07100, A0A7K7EX23), Hmgcs2 (CHIMIN_R03621, A0A7K7F3S7)
  acetoacetyl-CoA + acetyl-CoA + H2O = (3S)-3-hydroxy-3-methylglutaryl-CoA + CoA + H(+) [RHEA:10188]
Step 3 of 3: hydroxymethylglutaryl-CoA reductase (NADPH) (EC 1.1.1.34). Genes: Hmgcr (CHIMIN_R13962, A0A7K7FG96)
  (R)-mevalonate + 2 NADP(+) + CoA = (3S)-3-hydroxy-3-methylglutaryl-CoA + 2 NADPH + 2 H(+) [RHEA:15989]
